Carotenoid biosynthesis - Leisingera caerulea
KEGG pathway lcae00906
Organism: Leisingera caerulea (Prokaryotes > Bacteria > Alphaproteobacteria > Leisingera)
Projected from a reference pathway through KEGG orthologs, so not all of it need apply to this organism.
Class: Metabolism > Metabolism of terpenoids and polyketides

Reactions:
  Geranylgeranyl diphosphate => Prephytoene diphosphate. 2 Geranylgeranyl diphosphate <=> Diphosphate + Prephytoene diphosphate (R02065, EC 2.5.1.32). Catalysed by 15-cis-phytoene synthase: K3721_08535.
  Prephytoene diphosphate => 15-cis-Phytoene. Prephytoene diphosphate <=> Diphosphate + 15-cis-Phytoene (R04218, EC 2.5.1.32). Catalysed by 15-cis-phytoene synthase: K3721_08535.
  Prephytoene diphosphate => 15-cis-Phytoene. Prephytoene diphosphate <=> all-trans-Phytoene + Diphosphate (R07270, EC 2.5.1.32). Catalysed by 15-cis-phytoene synthase: K3721_08535.
